One subsystem of AGORA2 Lachnospiraceae nov ERR2221111, a genome-scale metabolic model of Lachnospiraceae nov ERR2221111, version 2.01: 29 reactions and 51 genes.
Reactions are grouped by the subsystem they have in other AGORA2 strains.

1. 6-phospho-beta-glucosidase, EC 3.2.1.86
   Water + Salicin 6-phosphate → 2-(Hydroxymethyl)phenol + D-Glucose 6-phosphate  (cytoplasm)
   Genes: ERR2221111.contigs.RAST.CDS.4665 or ERR2221111.contigs.RAST.CDS.980 or ERR2221111.contigs.RAST.CDS.3719
   MetaNetX MNXR68225

2. alpha-D-Glucose 6-phosphate ketol-isomerase, EC 5.3.1.9
   D-Glucose 6-phosphate ⇌ beta-D-glucose 6-phosphate  (cytoplasm)
   Genes: ERR2221111.contigs.RAST.CDS.2437 or ERR2221111.contigs.RAST.CDS.840
   MetaNetX MNXR69084

3. beta-D-Glucose 6-phosphate ketol-isomerase, EC 5.3.1.9
   beta-D-glucose 6-phosphate ⇌ D-Fructose 6-phosphate  (cytoplasm)
   Genes: ERR2221111.contigs.RAST.CDS.2437 or ERR2221111.contigs.RAST.CDS.840
   MetaNetX MNXR82946

4. Phosphofructokinase, EC 2.7.1.11
   ATP + D-Fructose 6-phosphate → ADP + D-Fructose 1,6-bisphosphate + proton  (cytoplasm)
   Genes: ERR2221111.contigs.RAST.CDS.764 or ERR2221111.contigs.RAST.CDS.4264 or ERR2221111.contigs.RAST.CDS.537 or ERR2221111.contigs.RAST.CDS.3155 or ERR2221111.contigs.RAST.CDS.5456 or ERR2221111.contigs.RAST.CDS.2656 or ERR2221111.contigs.RAST.CDS.5450
   MetaNetX MNXR102507

5. Fructose-Bisphosphate Aldolase, EC 4.1.2.13
   D-Fructose 1,6-bisphosphate ⇌ Dihydroxyacetone phosphate + Glyceraldehyde 3-phosphate  (cytoplasm)
   Genes: ERR2221111.contigs.RAST.CDS.665 or ERR2221111.contigs.RAST.CDS.3156 or ERR2221111.contigs.RAST.CDS.3230 or ERR2221111.contigs.RAST.CDS.2614 or ERR2221111.contigs.RAST.CDS.3410 or ERR2221111.contigs.RAST.CDS.3157 or ERR2221111.contigs.RAST.CDS.1952 or ERR2221111.contigs.RAST.CDS.5050
   Rhea 14732; KEGG R01068; MetaNetX MNXR99459

6. Triose-Phosphate Isomerase, EC 5.3.1.1
   Dihydroxyacetone phosphate ⇌ Glyceraldehyde 3-phosphate  (cytoplasm)
   Genes: ERR2221111.contigs.RAST.CDS.3154 or ERR2221111.contigs.RAST.CDS.538 or ERR2221111.contigs.RAST.CDS.992
   KEGG R01015; MetaNetX MNXR104918

7. Glyceraldehyde-3-Phosphate Dehydrogenase, EC 1.2.1.12, 1.2.1.59
   Glyceraldehyde 3-phosphate + Nicotinamide adenine dinucleotide + hydrogenphosphate ⇌ 3-Phospho-D-glyceroyl phosphate + proton + Nicotinamide adenine dinucleotide - reduced  (cytoplasm)
   Genes: ERR2221111.contigs.RAST.CDS.994
   Rhea 10303; KEGG R01061; MetaNetX MNXR100040

8. Acylphosphatase, EC 3.6.1.7
   3-Phospho-D-glyceroyl phosphate + Water → 3-Phospho-D-glycerate + proton + hydrogenphosphate  (cytoplasm)
   Genes: ERR2221111.contigs.RAST.CDS.1108
   KEGG R01515; MetaNetX MNXR95410

9. Phosphoglycerate Kinase, EC 2.7.2.3
   3-Phospho-D-glycerate + ATP ⇌ 3-Phospho-D-glyceroyl phosphate + ADP  (cytoplasm)
   Genes: ERR2221111.contigs.RAST.CDS.993
   Rhea 14804; KEGG R01512; MetaNetX MNXR102538

10. Phosphoglycerate Mutase, EC 5.4.2.1, 5.4.2.11, 5.4.2.12
   D-Glycerate 2-phosphate ⇌ 3-Phospho-D-glycerate  (cytoplasm)
   Genes: ERR2221111.contigs.RAST.CDS.991
   Rhea 15904; KEGG R01518; MetaNetX MNXR102547

11. Fructose-Bisphosphatase, EC 3.1.3.11
   D-Fructose 1,6-bisphosphate + Water → D-Fructose 6-phosphate + hydrogenphosphate  (cytoplasm)
   Genes: ERR2221111.contigs.RAST.CDS.4382 or ERR2221111.contigs.RAST.CDS.1810
   MetaNetX MNXR99465

12. Glucose-6-Phosphate Isomerase, EC 5.3.1.9
   D-Glucose 6-phosphate ⇌ D-Fructose 6-phosphate  (cytoplasm)
   Genes: ERR2221111.contigs.RAST.CDS.2437 or ERR2221111.contigs.RAST.CDS.840
   MetaNetX MNXR102535

13. Salicin 6 phosphate glucohydrolase, EC 3.2.1.86
   Water + Salicin 6-phosphate → 2-(Hydroxymethyl)phenol + beta-D-glucose 6-phosphate  (cytoplasm)
   Genes: ERR2221111.contigs.RAST.CDS.980 or ERR2221111.contigs.RAST.CDS.4665 or ERR2221111.contigs.RAST.CDS.3719
   MetaNetX MNXR54928

14. Arbutin 6-phosphate glucohydrolase, EC 3.2.1.86
   Arbutin 6-phosphate + Water → D-Glucose 6-phosphate + Hydroquinone  (cytoplasm)
   Genes: ERR2221111.contigs.RAST.CDS.4665 or ERR2221111.contigs.RAST.CDS.980 or ERR2221111.contigs.RAST.CDS.3719
   MetaNetX MNXR80352

15. Arbutin 6-phosphate glucohydrolase, EC 3.2.1.86
   Arbutin 6-phosphate + Water → beta-D-glucose 6-phosphate + Hydroquinone  (cytoplasm)
   Genes: ERR2221111.contigs.RAST.CDS.3719 or ERR2221111.contigs.RAST.CDS.980 or ERR2221111.contigs.RAST.CDS.4665
   MetaNetX MNXR79708

16. alcohol dehydrogenase (ethanol), EC 1.1.1.1, 1.1.1.71
   Ethanol + Nicotinamide adenine dinucleotide ⇌ Acetaldehyde + proton + Nicotinamide adenine dinucleotide - reduced  (cytoplasm)
   Genes: ERR2221111.contigs.RAST.CDS.5156 or ERR2221111.contigs.RAST.CDS.5501 or ERR2221111.contigs.RAST.CDS.3424 or ERR2221111.contigs.RAST.CDS.4656 or ERR2221111.contigs.RAST.CDS.5155
   Rhea 25293; KEGG R00754; MetaNetX MNXR95725

17. 6-phospho-beta-glucosidase, EC 3.2.1.86
   6-Phospho-beta-D-glucosyl-(1,4)-D-glucose + Water → D-Glucose 6-phosphate + D-glucose  (cytoplasm)
   Genes: ERR2221111.contigs.RAST.CDS.980 or ERR2221111.contigs.RAST.CDS.4665 or ERR2221111.contigs.RAST.CDS.3719
   MetaNetX MNXR93692

18. aldose 1-epimerase (glucose), reversible, EC 5.1.3.3
   beta D-glucose ⇌ D-glucose  (cytoplasm)
   Genes: ERR2221111.contigs.RAST.CDS.1800
   MetaNetX MNXR93728

19. Hexokinase (D-Glucose:ATP), EC 2.7.1.1, 2.7.1.2
   ATP + D-glucose → ADP + D-Glucose 6-phosphate + proton  (cytoplasm)
   Genes: ERR2221111.contigs.RAST.CDS.3093 or ERR2221111.contigs.RAST.CDS.4769
   Rhea 17828; KEGG R00299; MetaNetX MNXR100612

20. Enolase, EC 4.2.1.11
   D-Glycerate 2-phosphate ⇌ Water + Phosphoenolpyruvate  (cytoplasm)
   Genes: ERR2221111.contigs.RAST.CDS.2097 or ERR2221111.contigs.RAST.CDS.822
   Rhea 10167; KEGG R00658; MetaNetX MNXR97932

21. Pyruvate Kinase, EC 2.7.1.40
   ADP + proton + Phosphoenolpyruvate → ATP + Pyruvate  (cytoplasm)
   Genes: ERR2221111.contigs.RAST.CDS.5808
   Rhea 18160; KEGG R00200; MetaNetX MNXR103371

22. L-Lactate Dehydrogenase, EC 1.1.1.27
   L-lactate + Nicotinamide adenine dinucleotide ⇌ proton + Nicotinamide adenine dinucleotide - reduced + Pyruvate  (cytoplasm)
   Genes: ERR2221111.contigs.RAST.CDS.5564
   Rhea 23447; KEGG R00703; MetaNetX MNXR101040

23. Pyruvate,phosphate dikinase., EC 2.7.9.1
   ATP + hydrogenphosphate + Pyruvate → AMP + proton + Phosphoenolpyruvate + Diphosphate  (cytoplasm)
   Genes: ERR2221111.contigs.RAST.CDS.5664
   MetaNetX MNXR4389

24. phosphoenolpyruvate synthase, EC 2.7.9.2
   ATP + Water + Pyruvate → AMP + 2 proton + Phosphoenolpyruvate + hydrogenphosphate  (cytoplasm)
   Genes: ERR2221111.contigs.RAST.CDS.5518
   MetaNetX MNXR4414

25. fructose-1-phosphate kinase, EC 2.7.1.56
   ATP + D-Fructose 1-phosphate → ADP + D-Fructose 1,6-bisphosphate + proton  (cytoplasm)
   Genes: ERR2221111.contigs.RAST.CDS.5589 and unknown gene
   MetaNetX MNXR2301

26. glucose-1-phosphate adenylyltransferase, EC 2.7.7.27
   ATP + D-Glucose 1-phosphate + proton → ADP alpha-D-glucoside(2-) + Diphosphate  (cytoplasm)
   Genes: (ERR2221111.contigs.RAST.CDS.4016 or ERR2221111.contigs.RAST.CDS.4015 or ERR2221111.contigs.RAST.CDS.2271) and ERR2221111.contigs.RAST.CDS.2270
   MetaNetX MNXR33815

27. ATPD-glucose 6-phosphotransferase, EC 2.7.1.1
   ATP + beta D-glucose → ADP + beta-D-glucose 6-phosphate + proton  (cytoplasm)
   Genes: ERR2221111.contigs.RAST.CDS.3093 or ERR2221111.contigs.RAST.CDS.4769
   MetaNetX MNXR5673

28. pyruvate dehydrogenase (dihydrolipoamide dehydrogenase), EC 1.8.1.4
   dihydrolipoamide + Nicotinamide adenine dinucleotide → proton + lipoamide + Nicotinamide adenine dinucleotide - reduced  (cytoplasm)
   Genes: ERR2221111.contigs.RAST.CDS.1363 or ERR2221111.contigs.RAST.CDS.5234 or ERR2221111.contigs.RAST.CDS.4106
   MetaNetX MNXR55548

29. Phosphofructokinase, EC 2.7.1.11
   ATP + D-Tagatose 6-phosphate → ADP + proton + D-Tagatose 1,6-biphosphate  (cytoplasm)
   Genes: (ERR2221111.contigs.RAST.CDS.5589 and unknown gene) or ERR2221111.contigs.RAST.CDS.764 or ERR2221111.contigs.RAST.CDS.3155 or ERR2221111.contigs.RAST.CDS.4264 or ERR2221111.contigs.RAST.CDS.537 or ERR2221111.contigs.RAST.CDS.5450 or ERR2221111.contigs.RAST.CDS.2656 or ERR2221111.contigs.RAST.CDS.5456
   MetaNetX MNXR4173

Genes: ERR2221111.contigs.RAST.CDS.4665, ERR2221111.contigs.RAST.CDS.980, ERR2221111.contigs.RAST.CDS.3719, ERR2221111.contigs.RAST.CDS.1108, ERR2221111.contigs.RAST.CDS.5156, ERR2221111.contigs.RAST.CDS.5501, ERR2221111.contigs.RAST.CDS.3424, ERR2221111.contigs.RAST.CDS.4656, ERR2221111.contigs.RAST.CDS.5155, ERR2221111.contigs.RAST.CDS.2097, ERR2221111.contigs.RAST.CDS.822, ERR2221111.contigs.RAST.CDS.665, ERR2221111.contigs.RAST.CDS.3156, ERR2221111.contigs.RAST.CDS.3230, ERR2221111.contigs.RAST.CDS.2614, ERR2221111.contigs.RAST.CDS.3410, ERR2221111.contigs.RAST.CDS.3157, ERR2221111.contigs.RAST.CDS.1952, ERR2221111.contigs.RAST.CDS.5050, ERR2221111.contigs.RAST.CDS.4382, ERR2221111.contigs.RAST.CDS.1810, ERR2221111.contigs.RAST.CDS.5589, ERR2221111.contigs.RAST.CDS.2437, ERR2221111.contigs.RAST.CDS.840, ERR2221111.contigs.RAST.CDS.1800, ERR2221111.contigs.RAST.CDS.994, ERR2221111.contigs.RAST.CDS.4016, ERR2221111.contigs.RAST.CDS.4015, ERR2221111.contigs.RAST.CDS.2271, ERR2221111.contigs.RAST.CDS.2270, ERR2221111.contigs.RAST.CDS.3093, ERR2221111.contigs.RAST.CDS.4769, ERR2221111.contigs.RAST.CDS.5564, ERR2221111.contigs.RAST.CDS.1363, ERR2221111.contigs.RAST.CDS.5234, ERR2221111.contigs.RAST.CDS.4106, ERR2221111.contigs.RAST.CDS.764, ERR2221111.contigs.RAST.CDS.4264, ERR2221111.contigs.RAST.CDS.537, ERR2221111.contigs.RAST.CDS.3155, ERR2221111.contigs.RAST.CDS.5456, ERR2221111.contigs.RAST.CDS.2656, ERR2221111.contigs.RAST.CDS.5450, ERR2221111.contigs.RAST.CDS.993, ERR2221111.contigs.RAST.CDS.991, ERR2221111.contigs.RAST.CDS.5664, ERR2221111.contigs.RAST.CDS.5518, ERR2221111.contigs.RAST.CDS.5808, ERR2221111.contigs.RAST.CDS.3154, ERR2221111.contigs.RAST.CDS.538, ERR2221111.contigs.RAST.CDS.992

Subsystem: Glycolysis/gluconeogenesis